A KEGG organism pathway
Organism: Pigmentibacter sp. JX0631 (Prokaryotes > Bacteria > Bdellovibrionota > Pigmentibacter)
Derived from the reference map by orthology, which does not show that the pathway is active here.

[Reaction sequence 1 (genes listed for only part of it)]
(1) 3-Phospho-D-glycerate => 3-Phosphonooxypyruvate. 3-Phospho-D-glycerate + NAD+ <=> 3-Phosphonooxypyruvate + NADH + H+ (R01513, EC 1.1.1.95). Catalysed by D-3-phosphoglycerate dehydrogenase / 2-oxoglutarate reductase: serA (QEJ31_13335).
(2) 3-Phosphonooxypyruvate => O-Phospho-L-serine. O-Phospho-L-serine + 2-Oxoglutarate <=> 3-Phosphonooxypyruvate + L-Glutamate (R04173, EC 2.6.1.52). Catalysed by phosphoserine aminotransferase: serC (QEJ31_05365).
(3) O-Phospho-L-serine => L-Serine. Reaction R00582. No gene is listed for this step.

[Reaction sequence 2 (genes listed for only part of it)]
(1) D-Ribulose 5-phosphate + Formaldehyde => D-arabino-Hex-3-ulose 6-phosphate. Reaction R05338. No gene is listed for this step.
(2) D-arabino-Hex-3-ulose 6-phosphate => D-Fructose 6-phosphate. Reaction R05339. No gene is listed for this step.
(3) D-Fructose 6-phosphate => D-Fructose 1,6-bisphosphate. ATP + D-Fructose 6-phosphate <=> ADP + D-Fructose 1,6-bisphosphate (R00756, EC 2.7.1.11). Catalysed by 6-phosphofructokinase 1: QEJ31_10100; ATP-dependent phosphofructokinase / diphosphate-dependent phosphofructokinase: QEJ31_01225.
(4) D-Fructose 1,6-bisphosphate <=> D-Glyceraldehyde 3-phosphate. D-Fructose 1,6-bisphosphate <=> Glycerone phosphate + D-Glyceraldehyde 3-phosphate (R01068, EC 4.1.2.13). Catalysed by fructose-bisphosphate aldolase, class II: fba (QEJ31_02430).

[Further reactions]
  Glycine => L-Serine. 5,10-Methylenetetrahydrofolate + Glycine + H2O <=> Tetrahydrofolate + L-Serine (R00945, EC 2.1.2.1). Catalysed by glycine hydroxymethyltransferase: glyA (QEJ31_10655).
  2-Phospho-D-glycerate <=> Phosphoenolpyruvate. 2-Phospho-D-glycerate <=> Phosphoenolpyruvate + H2O (R00658, EC 4.2.1.11). Catalysed by enolase 1/2/3: eno (QEJ31_04795).
  Oxaloacetate => (S)-Malate. (S)-Malate + NAD+ <=> Oxaloacetate + NADH + H+ (R00342, EC 1.1.1.37). Catalysed by malate dehydrogenase: QEJ31_12570.
  Acetate <=> Acetyl phosphate. ATP + Acetate <=> ADP + Acetyl phosphate (R00315, EC 2.7.2.1). Catalysed by acetate kinase: QEJ31_03665.
  Acetate <=> Acetyl-CoA. ATP + Acetate + CoA <=> AMP + Diphosphate + Acetyl-CoA (R00235, EC 6.2.1.1). Catalysed by acetyl-CoA synthetase: acs (QEJ31_09805).
  (2R)-3-Sulfolactate => 3-Sulfopyruvate. (2R)-3-Sulfolactate + NAD+ <=> 3-Sulfopyruvate + NADH + H+ (R07136, EC 1.1.1.37). Catalysed by malate dehydrogenase: QEJ31_12570.
  L-Serine => 5,10-Methylenetetrahydromethanopterin. L-Serine + 5,6,7,8-Tetrahydromethanopterin <=> 5,10-Methylenetetrahydromethanopterin + Glycine + H2O (R09099, EC 2.1.2.1). Catalysed by glycine hydroxymethyltransferase: glyA.
  2-Phospho-D-glycerate <=> 3-Phospho-D-glycerate (R01518, EC 5.4.2.12). Catalysed by 2,3-bisphosphoglycerate-independent phosphoglycerate mutase: gpmI (QEJ31_11895).
  Trimethylamine => Trimethylamine N-oxide. Trimethylamine + NADPH + H+ + Oxygen <=> Trimethylamine N-oxide + NADP+ + H2O (R05623, EC 1.14.13.148). Catalysed by trimethylamine monooxygenase: QEJ31_11555.

This pathway is Methane metabolism - Pigmentibacter sp. JX0631.
KEGG pathway pij00680
Class: Metabolism > Energy metabolism
